Organism: Lysinibacter HNR, genome GCF_029760935.1 (Actinomycetota); 4 of 10 orthologous groups of one pathway present.

- AcoB, Pyruvate/2-oxoglutarate/acetoin dehydrogenase complex, dehydrogenase (E1) component, beta subunit (COG0022; EC 1.2.4.1): FrondiHNR_RS12880 (WP_279353168.1, 329 aa)
- AceF, Pyruvate/2-oxoglutarate dehydrogenase complex, dihydrolipoamide acyltransferase (E2) component (COG0508; EC 2.3.1.12): FrondiHNR_RS06630 (WP_279352001.1, 449 aa), FrondiHNR_RS10845 (WP_279352780.1, 1243 aa), FrondiHNR_RS12875 (WP_279353167.1, 476 aa)
- AcoA, TPP-dependent pyruvate or acetoin dehydrogenase subunit alpha (COG1071; EC 1.2.4.1): FrondiHNR_RS12885 (WP_279353169.1, 389 aa)
- AceE, Pyruvate dehydrogenase complex, dehydrogenase (E1) component (COG2609; EC 1.2.4.1): FrondiHNR_RS06510 (WP_279354423.1, 908 aa)
Not found in this genome: PorA (COG0674), PorB (COG1013), PorG (COG1014), PorD (COG1144), PflD (COG1882), PDC1 (COG3961)

Pathway or system: Pyruvate oxidation.
